N(7)-methylguanine-tRNA biosynthesis in Cuspidothrix issatschenkoi CHARLIE-1

Class: tRNA modification. Proteins placed by automatic annotation (unreviewed entries).

Member: tRNA (guanine(46)-N(7))-methyltransferase (EC 2.1.1.33). Genes: trmB (CUN59_16700, A0A2S6CR81)
  guanosine(46) in tRNA + S-adenosyl-L-methionine = N(7)-methylguanosine(46) in tRNA + S-adenosyl-L-homocysteine [RHEA:42708]
